Clusters of the STRING functional association network
Organism: Arthrobacter koreensis

Mixed, incl. Domain of unknown function (DUF222), and DNA-binding transcription repressor activity: GCA_001373495_00023; GCA_001373495_00538; GCA_001373495_00539; GCA_001373495_00953; GCA_001373495_00956; GCA_001373495_01040; GCA_001373495_01275; GCA_001373495_01952; GCA_001373495_02333; GCA_001373495_02383; GCA_001373495_02561
DNA-binding transcription repressor activity, and Domain of unknown function (DUF222): GCA_001373495_00023; GCA_001373495_00953; GCA_001373495_01275; GCA_001373495_02333; GCA_001373495_02383; GCA_001373495_02561
Mixed, incl. Iron import into cell, and Response to copper ion: GCA_001373495_00272; GCA_001373495_01159; GCA_001373495_01160; GCA_001373495_01161; GCA_001373495_01342; GCA_001373495_01347; GCA_001373495_02881; GCA_001373495_02882; GCA_001373495_02883; GCA_001373495_02885
Mixed, incl. Iron import into cell, and Response to copper ion: GCA_001373495_00272; GCA_001373495_02881; GCA_001373495_02882; GCA_001373495_02883; GCA_001373495_02885
Mixed, incl. Helix_turn_helix gluconate operon transcriptional repressor, and Prevention of phagosomal-lysosomal fusion: GCA_001373495_01159; GCA_001373495_01160; GCA_001373495_01161; GCA_001373495_01342; GCA_001373495_01347
Mostly uncharacterized, incl. Tuberculosis, and Subtilase family: GCA_001373495_00250; GCA_001373495_00373; GCA_001373495_00512; GCA_001373495_00647; GCA_001373495_00803; GCA_001373495_01184; GCA_001373495_01185; GCA_001373495_01186; GCA_001373495_01187; GCA_001373495_01188; GCA_001373495_01189; GCA_001373495_01207; GCA_001373495_01531; GCA_001373495_01573; GCA_001373495_01883; GCA_001373495_01884; GCA_001373495_01999; GCA_001373495_02063; GCA_001373495_02352; GCA_001373495_02353; GCA_001373495_02354; GCA_001373495_02355; GCA_001373495_02356; GCA_001373495_02357; GCA_001373495_02358; GCA_001373495_02359; GCA_001373495_02360; GCA_001373495_02361; GCA_001373495_02362; GCA_001373495_02363; GCA_001373495_02462; GCA_001373495_02463; GCA_001373495_02510; GCA_001373495_02708; GCA_001373495_02777; GCA_001373495_02878; GCA_001373495_03081; GCA_001373495_03095
Mostly uncharacterized, incl. Tuberculosis, and Subtilase family: GCA_001373495_00250; GCA_001373495_00373; GCA_001373495_00512; GCA_001373495_00647; GCA_001373495_00803; GCA_001373495_01207; GCA_001373495_01573; GCA_001373495_01999; GCA_001373495_02063; GCA_001373495_02352; GCA_001373495_02353; GCA_001373495_02354; GCA_001373495_02355; GCA_001373495_02356; GCA_001373495_02357; GCA_001373495_02358; GCA_001373495_02359; GCA_001373495_02360; GCA_001373495_02361; GCA_001373495_02362; GCA_001373495_02363; GCA_001373495_02510; GCA_001373495_02878; GCA_001373495_03081; GCA_001373495_03095
Mixed, incl. Subtilase family, and GDSL-like Lipase/Acylhydrolase family: GCA_001373495_00250; GCA_001373495_00373; GCA_001373495_00512; GCA_001373495_00647; GCA_001373495_00803; GCA_001373495_01207; GCA_001373495_01573; GCA_001373495_01999; GCA_001373495_02063; GCA_001373495_02361; GCA_001373495_02510; GCA_001373495_02878; GCA_001373495_03081; GCA_001373495_03095
Mixed, incl. Tuberculosis, and Subtilase family: GCA_001373495_00512; GCA_001373495_01207; GCA_001373495_02361; GCA_001373495_02510; GCA_001373495_02878
Mixed, incl. GDSL-like Lipase/Acylhydrolase family, and Regulation of growth: GCA_001373495_00250; GCA_001373495_00373; GCA_001373495_00647; GCA_001373495_00803; GCA_001373495_01573; GCA_001373495_01999
Mixed, incl. Tuberculosis, and DNA topoisomerase type I (single strand cut, ATP-independent) activity: GCA_001373495_02354; GCA_001373495_02356; GCA_001373495_02357; GCA_001373495_02358; GCA_001373495_02359; GCA_001373495_02360; GCA_001373495_02363
Mostly uncharacterized, incl. Protein carboxylation, and RDD family: GCA_001373495_01184; GCA_001373495_01185; GCA_001373495_01186; GCA_001373495_01187; GCA_001373495_01188; GCA_001373495_01189; GCA_001373495_01531; GCA_001373495_01883; GCA_001373495_01884; GCA_001373495_02462; GCA_001373495_02463; GCA_001373495_02708; GCA_001373495_02777
Phosphoric diester hydrolase activity, and Porphyrin and chlorophyll metabolism: GCA_001373495_01185; GCA_001373495_01186; GCA_001373495_01187; GCA_001373495_01188; GCA_001373495_01189
Lipopolysaccharide biosynthesis, and Major Facilitator Superfamily: GCA_001373495_01531; GCA_001373495_01883; GCA_001373495_01884; GCA_001373495_02708; GCA_001373495_02777
Mostly uncharacterized, incl. DNA alkylation, and Serine/threonine-protein kinase: GCA_001373495_00618; GCA_001373495_00619; GCA_001373495_01063; GCA_001373495_02562; GCA_001373495_02563; GCA_001373495_02564; GCA_001373495_02709; GCA_001373495_02710; GCA_001373495_02711; GCA_001373495_02712; GCA_001373495_02713; GCA_001373495_02714; GCA_001373495_02715; GCA_001373495_02716
Mixed, incl. DNA alkylation, and Serine/threonine-protein kinase: GCA_001373495_02710; GCA_001373495_02711; GCA_001373495_02712; GCA_001373495_02713; GCA_001373495_02714
Mixed, incl. Thioesterase superfamily, and Sulfite exporter TauE/SafE: GCA_001373495_00618; GCA_001373495_00619; GCA_001373495_01063; GCA_001373495_02562; GCA_001373495_02563; GCA_001373495_02564
Mostly uncharacterized, incl. Protein lipoylation, and WD40-like Beta Propeller Repeat: GCA_001373495_01097; GCA_001373495_01105; GCA_001373495_01106; GCA_001373495_01118; GCA_001373495_01119; GCA_001373495_01120; GCA_001373495_01121; GCA_001373495_01122; GCA_001373495_01493; GCA_001373495_01590; GCA_001373495_01591; GCA_001373495_01592; GCA_001373495_01594; GCA_001373495_01595; GCA_001373495_01614; GCA_001373495_01615; GCA_001373495_01616; GCA_001373495_01766; GCA_001373495_01767; GCA_001373495_01768; GCA_001373495_01814; GCA_001373495_01816; GCA_001373495_01817; GCA_001373495_01818; GCA_001373495_01819; GCA_001373495_02090; GCA_001373495_02091; GCA_001373495_02092; GCA_001373495_02094; GCA_001373495_02095; GCA_001373495_02380; GCA_001373495_02381; GCA_001373495_02382
Mostly uncharacterized, incl. Aminopeptidase, and Regulation of phosphorylation: GCA_001373495_01097; GCA_001373495_01105; GCA_001373495_01106; GCA_001373495_01118; GCA_001373495_01119; GCA_001373495_01120; GCA_001373495_01121; GCA_001373495_01122; GCA_001373495_01493; GCA_001373495_01614; GCA_001373495_01615; GCA_001373495_01616; GCA_001373495_01766; GCA_001373495_01767; GCA_001373495_01768; GCA_001373495_02380; GCA_001373495_02381; GCA_001373495_02382
Mixed, incl. Dienelactone hydrolase family, and Methyltransferase domain: GCA_001373495_01097; GCA_001373495_01105; GCA_001373495_01106; GCA_001373495_01493; GCA_001373495_01766; GCA_001373495_01767; GCA_001373495_01768
Mixed, incl. Regulation of phosphorylation, and DNA-3-methylbase glycosylase activity: GCA_001373495_01118; GCA_001373495_01119; GCA_001373495_01120; GCA_001373495_01121; GCA_001373495_01122
Mixed, incl. Protein lipoylation, and Thioesterase-like superfamily: GCA_001373495_01590; GCA_001373495_01591; GCA_001373495_01592; GCA_001373495_01594; GCA_001373495_01595; GCA_001373495_01814; GCA_001373495_02090; GCA_001373495_02091; GCA_001373495_02092; GCA_001373495_02094; GCA_001373495_02095
Protein lipoylation, and WD40-like Beta Propeller Repeat: GCA_001373495_01814; GCA_001373495_02091; GCA_001373495_02092; GCA_001373495_02094; GCA_001373495_02095
Mixed, incl. Thioesterase-like superfamily, and Protein lipoylation: GCA_001373495_01590; GCA_001373495_01591; GCA_001373495_01592; GCA_001373495_01594; GCA_001373495_01595
Aminoacyl-tRNA synthetase, and Amidase: GCA_001373495_00127; GCA_001373495_00145; GCA_001373495_00151; GCA_001373495_01291; GCA_001373495_01387; GCA_001373495_01400; GCA_001373495_01529; GCA_001373495_01534; GCA_001373495_01610; GCA_001373495_01632; GCA_001373495_01668; GCA_001373495_01712; GCA_001373495_02203; GCA_001373495_02204; GCA_001373495_02271; GCA_001373495_02337; GCA_001373495_02342; GCA_001373495_02343; GCA_001373495_02344; GCA_001373495_02640; GCA_001373495_02681; GCA_001373495_02780
Mixed, incl. OsmC-like protein, and Biosynthesis of various secondary metabolites - part 2: GCA_001373495_00015; GCA_001373495_00016; GCA_001373495_00095; GCA_001373495_00096; GCA_001373495_00122; GCA_001373495_01093; GCA_001373495_01512; GCA_001373495_01513; GCA_001373495_01514; GCA_001373495_01515; GCA_001373495_01516; GCA_001373495_01517; GCA_001373495_01904; GCA_001373495_02088; GCA_001373495_02089; GCA_001373495_02648; GCA_001373495_02649; GCA_001373495_02650; GCA_001373495_03053
Mixed, incl. Biosynthesis of various secondary metabolites - part 2, and Cell pole: GCA_001373495_00122; GCA_001373495_01093; GCA_001373495_01904; GCA_001373495_02648; GCA_001373495_02649; GCA_001373495_02650; GCA_001373495_03053
Aminoacyl-tRNA synthetase: GCA_001373495_00127; GCA_001373495_00145; GCA_001373495_01291; GCA_001373495_01387; GCA_001373495_01400; GCA_001373495_01529; GCA_001373495_01534; GCA_001373495_01610; GCA_001373495_01632; GCA_001373495_01712; GCA_001373495_02203; GCA_001373495_02204; GCA_001373495_02271; GCA_001373495_02780
acyl-CoA hydrolase activity, and Elongation factor: GCA_001373495_00015; GCA_001373495_00016; GCA_001373495_01512; GCA_001373495_01513; GCA_001373495_01514
Mixed, incl. Polysaccharide biosynthetic process, and Glycosyl transferases group 1: GCA_001373495_01209; GCA_001373495_01210; GCA_001373495_01211; GCA_001373495_01212; GCA_001373495_01213; GCA_001373495_01214; GCA_001373495_01215; GCA_001373495_01216; GCA_001373495_01217; GCA_001373495_01219; GCA_001373495_01220; GCA_001373495_01221; GCA_001373495_01222; GCA_001373495_01300; GCA_001373495_01301; GCA_001373495_01302; GCA_001373495_01303; GCA_001373495_01304; GCA_001373495_01417; GCA_001373495_01418; GCA_001373495_01419; GCA_001373495_01420; GCA_001373495_01421; GCA_001373495_01422; GCA_001373495_01424; GCA_001373495_01425; GCA_001373495_01426; GCA_001373495_01771; GCA_001373495_02424; GCA_001373495_02426; GCA_001373495_02427; GCA_001373495_02428; GCA_001373495_02429; GCA_001373495_02430; GCA_001373495_02431; GCA_001373495_02432; GCA_001373495_02433; GCA_001373495_02434; GCA_001373495_02435; GCA_001373495_02436; GCA_001373495_03002; GCA_001373495_03003; GCA_001373495_03004
Mixed, incl. Extracellular polysaccharide metabolic process, and O-Antigen nucleotide sugar biosynthesis: GCA_001373495_01209; GCA_001373495_01210; GCA_001373495_01211; GCA_001373495_01212; GCA_001373495_01213; GCA_001373495_01214; GCA_001373495_01215; GCA_001373495_01216; GCA_001373495_01217; GCA_001373495_01219; GCA_001373495_01220; GCA_001373495_01221; GCA_001373495_01222; GCA_001373495_01300; GCA_001373495_01301; GCA_001373495_01302; GCA_001373495_01303; GCA_001373495_01304; GCA_001373495_01417; GCA_001373495_01418; GCA_001373495_01419; GCA_001373495_01420; GCA_001373495_01421; GCA_001373495_01422; GCA_001373495_01424; GCA_001373495_01425; GCA_001373495_01426; GCA_001373495_01771
Extracellular polysaccharide metabolic process, and NAD dependent epimerase/dehydratase family: GCA_001373495_01209; GCA_001373495_01210; GCA_001373495_01211; GCA_001373495_01212; GCA_001373495_01213; GCA_001373495_01214; GCA_001373495_01215; GCA_001373495_01216; GCA_001373495_01217; GCA_001373495_01219; GCA_001373495_01220; GCA_001373495_01221; GCA_001373495_01222; GCA_001373495_01300; GCA_001373495_01301; GCA_001373495_01302; GCA_001373495_01303; GCA_001373495_01304
tRNA synthetases class I (M), and tRNA synthetases class I (C) catalytic domain: GCA_001373495_01291; GCA_001373495_01387; GCA_001373495_01534; GCA_001373495_01712; GCA_001373495_02271
Capsule organization, and ABC-2 type transporter: GCA_001373495_01209; GCA_001373495_01210; GCA_001373495_01211; GCA_001373495_01212; GCA_001373495_01301; GCA_001373495_01302
Polyketide sugar unit biosynthesis, and Host cell surface binding: GCA_001373495_01213; GCA_001373495_01214; GCA_001373495_01215; GCA_001373495_01216; GCA_001373495_01217
Mixed, incl. Glycosyl transferases group 1, and Spore wall: GCA_001373495_01417; GCA_001373495_01418; GCA_001373495_01419; GCA_001373495_01420; GCA_001373495_01421; GCA_001373495_01422; GCA_001373495_01424; GCA_001373495_01425; GCA_001373495_01426; GCA_001373495_01771
Spore wall, and Glycosyl transferases group 1: GCA_001373495_01417; GCA_001373495_01418; GCA_001373495_01419; GCA_001373495_01420; GCA_001373495_01421
Mixed, incl. Lipopolysaccharide biosynthesis, and CoA-binding domain: GCA_001373495_02426; GCA_001373495_02427; GCA_001373495_02428; GCA_001373495_02429; GCA_001373495_02430; GCA_001373495_02431; GCA_001373495_02432; GCA_001373495_02433; GCA_001373495_02434; GCA_001373495_02435; GCA_001373495_02436
Mixed, incl. Cytidylyltransferase-like, and Glycosyl transferase 4-like domain: GCA_001373495_02426; GCA_001373495_02427; GCA_001373495_02428; GCA_001373495_02431; GCA_001373495_02432; GCA_001373495_02433
Lipopolysaccharide biosynthesis, and CoA-binding domain: GCA_001373495_02429; GCA_001373495_02430; GCA_001373495_02434; GCA_001373495_02435; GCA_001373495_02436
